NAD biosynthesis in Sodaliphilus pleomorphus Oil-RF-744-WCA-WT-10

Genome GCF_009676955.1 (Bacteroidota); 4 of 9 orthologous groups present.

- PncB, Nicotinate phosphoribosyltransferase (COG1488; EC 6.3.4.21): GF423_RS03505 (WP_154327076.1, 411 aa)
  5-phospho-alpha-D-ribose 1-diphosphate + nicotinate + ATP + H2O = nicotinate beta-D-ribonucleotide + ADP + phosphate + diphosphate
- NadD, Nicotinate mononucleotide adenylyltransferase (COG1057; EC 2.7.7.18): GF423_RS00775 (WP_154326550.1, 192 aa)
  nicotinate beta-D-ribonucleotide + ATP + H(+) = deamido-NAD(+) + diphosphate
- NadE, NAD+ synthase (COG0171; EC 6.3.1.5): GF423_RS13465 (WP_154328840.1, 658 aa)
  deamido-NAD(+) + NH4(+) + ATP = AMP + diphosphate + NAD(+) + H(+)
- PncC, Nicotinamide mononucleotide deamidase (COG1546; EC 3.5.1.42): GF423_RS13490 (WP_154328845.1, 415 aa)
  beta-nicotinamide D-ribonucleotide + H2O = nicotinate beta-D-ribonucleotide + NH4(+)
Not found in this genome: NadB (COG0029), NadA (COG0379), NadC (COG0157), NadR (COG1056), NadR3 (COG3172)
